Lipid metabolism > lipid degradation > fatty acid degradation > glyoxylate cycle
Actinidia chinensis, MapMan bin assignment (PLAZA 5.0)

Identifier: 5.7.3.6
Parent bin: Lipid metabolism > lipid degradation > fatty acid degradation
Child terms with annotated genes: Lipid metabolism > lipid degradation > fatty acid degradation > glyoxylate cycle > citrate synthase (1); Lipid metabolism > lipid degradation > fatty acid degradation > glyoxylate cycle > aconitase (4); Lipid metabolism > lipid degradation > fatty acid degradation > glyoxylate cycle > isocitrate lyase (1); Lipid metabolism > lipid degradation > fatty acid degradation > glyoxylate cycle > malate synthase (2); Lipid metabolism > lipid degradation > fatty acid degradation > glyoxylate cycle > peroxisomal NAD-dependent malate dehydrogenase (1); Lipid metabolism > lipid degradation > fatty acid degradation > glyoxylate cycle > acetate-malate shunt (1)

Lipid metabolism > lipid degradation > fatty acid degradation > glyoxylate cycle > citrate synthase (1):
- Actinidia11186

Lipid metabolism > lipid degradation > fatty acid degradation > glyoxylate cycle > aconitase (4):
Actinidia05092, Actinidia09715, Actinidia30522, Actinidia35346

Lipid metabolism > lipid degradation > fatty acid degradation > glyoxylate cycle > isocitrate lyase (1):
Actinidia09705

Lipid metabolism > lipid degradation > fatty acid degradation > glyoxylate cycle > malate synthase (2):
- Actinidia08860
- Actinidia36796

Lipid metabolism > lipid degradation > fatty acid degradation > glyoxylate cycle > peroxisomal NAD-dependent malate dehydrogenase (1):
Actinidia11943

Lipid metabolism > lipid degradation > fatty acid degradation > glyoxylate cycle > acetate-malate shunt (1):
Actinidia13369
